Transport, Inner Membrane in Mycoplasma wenyonii str Massachusetts
Subsystem of EMBL GEMs Mycoplasma wenyonii str Massachusetts, a genome-scale metabolic model of Mycoplasma wenyonii str Massachusetts. It holds 8 reactions.
The model file names no subsystems; reactions are grouped by the subsystem or pathway that their identifiers have in BiGG, VMH, KEGG or MetaCyc, so a group may be only a fragment of its pathway.

reaction | equation | compartment | EC | gene rule | PMID
ACALDtpp: Acetaldehyde reversible transport (periplasm) | Acetaldehyde [periplasm] <=> Acetaldehyde [cytosol] | several | - | none (spontaneous) | -
AIRStpp: Aminoimidazole riboside facilitated transport periplasm | Aminoimidazole-riboside [periplasm] <=> Aminoimidazole-riboside [cytosol] | several | - | - | -
H2Otpp: H2O transport via diffusion (periplasm) | H2O [periplasm] <=> H2O [cytosol] | several | - | none (spontaneous) | -
H2tpp: Hydrogen transport diffusion (periplasm) | H2 [periplasm] <=> H2 [cytosol] | several | - | none (spontaneous) | -
PROGLYabcpp: L-Prolinylglycine (Pro-Gly) transport via ABC system (periplasm) | ATP [cytosol] + H2O [cytosol] + L-Prolinylglycine [periplasm] => ADP [cytosol] + H+ [cytosol] + Phosphate [cytosol] + L-Prolinylglycine [cytosol] | several | - | - | -
PYDAMtpp: Pyridoxamine import | Pyridoxamine [periplasm] => Pyridoxamine [cytosol] | several | - | - | -
PYDXtpp: Pyridoxal import | Pyridoxal [periplasm] => Pyridoxal [cytosol] | several | - | - | -
THRabcpp: L-threonine transport via ABC system (periplasm) | ATP [cytosol] + H2O [cytosol] + L-Threonine [periplasm] => ADP [cytosol] + H+ [cytosol] + Phosphate [cytosol] + L-Threonine [cytosol] | several | - | - | -